Sesquiterpenoid and triterpenoid biosynthesis - Cystobacter fuscus
KEGG pathway cfus00909
Organism: Cystobacter fuscus (Prokaryotes > Bacteria > Myxococcota > Cystobacter)
The steps and any description are KEGG's general ones. This genome's genes are matched to them by orthology.
Class: Metabolism > Metabolism of terpenoids and polyketides

Reactions
  Squalene <=> Diploptene (R07322, EC 5.4.99.17). Catalysed by squalene-hopene/tetraprenyl-beta-curcumene cyclase: CYFUS_004654.
  Squalene => Diplopterol. Squalene + H2O <=> Diplopterol (R07323, EC 4.2.1.129). Catalysed by squalene-hopene/tetraprenyl-beta-curcumene cyclase: CYFUS_004654.
  trans,trans-Farnesyl diphosphate => (1E,4S,5E,7R)-Germacra-1(10),5-dien-11-ol. trans,trans-Farnesyl diphosphate + H2O <=> (1E,4S,5E,7R)-Germacra-1(10),5-dien-11-ol + Diphosphate (R07647, EC 4.2.3.22). Catalysed by germacradienol/geosmin synthase: CYFUS_002616.
  (1E,4S,5E,7R)-Germacra-1(10),5-dien-11-ol => Geosmin. (1E,4S,5E,7R)-Germacra-1(10),5-dien-11-ol + H2O <=> Geosmin + Acetone (R09487, EC 4.1.99.16). Catalysed by germacradienol/geosmin synthase: CYFUS_002616.
  trans,trans-Farnesyl diphosphate => (-)-Germacrene D. trans,trans-Farnesyl diphosphate <=> (-)-Germacrene D + Diphosphate (R07648, EC 4.2.3.75). Catalysed by germacradienol/geosmin synthase: CYFUS_002616.
